Organism: Aquilegia oxysepala
Source: MapMan bin assignment (PLAZA 5.0)

Genes assigned to this bin (1):
- Aqoxy5G02854

MapMan bin: Coenzyme metabolism > tetrapyrrol biosynthesis > protoporphyrin IX formation > protoporphyrinogen IX oxidase
Identifier: 7.12.4.3
Parent bin: Coenzyme metabolism > tetrapyrrol biosynthesis > protoporphyrin IX formation
